Organism: Pseudobdellovibrio exovorus JSS. Proteins placed by automatic annotation (unreviewed entries).

Member: long-chain-acyl-CoA dehydrogenase (EC 1.3.8.8); medium-chain acyl-CoA dehydrogenase (EC 1.3.8.7). Genes: A11Q_1394 (M4VAW3)
  a long-chain 2,3-saturated fatty acyl-CoA + oxidized [electron-transfer flavoprotein] + H(+) = a long-chain (2E)-enoyl-CoA + reduced [electron-transfer flavoprotein] [RHEA:17721]
  a medium-chain 2,3-saturated fatty acyl-CoA + oxidized [electron-transfer flavoprotein] + H(+) = a medium-chain (2E)-enoyl-CoA + reduced [electron-transfer flavoprotein] [RHEA:14477]
Member: 3-hydroxyacyl-CoA dehydrogenase (EC 1.1.1.35). Genes: A11Q_1084 (M4VA09)
  a (3S)-3-hydroxyacyl-CoA + NAD(+) = a 3-oxoacyl-CoA + NADH + H(+) [RHEA:22432]

Pathway: fatty acid beta-oxidation (lipid metabolism) in Pseudobdellovibrio exovorus JSS.
